A KEGG organism pathway
Organism: Acanthopagrus latus (yellowfin seabream) (Eukaryotes > Animals > Fishes > other Teleostei)
Projected from a reference pathway through KEGG orthologs, so not all of it need apply to this organism.

## Reaction sequence 1 (genes listed for only part of it)
(1) D-Glucose 1-phosphate => UDP-glucose. UTP + D-Glucose 1-phosphate <=> Diphosphate + UDP-glucose (R00289, EC 2.7.7.9). Catalysed by UTP--glucose-1-phosphate uridylyltransferase: 119022212, ugp2b (119033545).
(2) UDP-glucose => UDP-glucuronate. UDP-glucose + H2O + 2 NAD+ <=> UDP-glucuronate + 2 NADH + 2 H+ (R00286, EC 1.1.1.22). Catalysed by UDPglucose 6-dehydrogenase: ugdh (119018093).
(3) UDP-glucuronate <=> beta-D-Glucuronoside. UDP-glucuronate + ROH <=> UDP + beta-D-Glucuronoside (R01383, EC 2.4.1.17). Catalysed by glucuronosyltransferase: 119010305, 119011643, 119017620, 119017624, 119018062, 119018063, 119018064, 119018065, 119018071, 119019180, 119020093, 119020094, 119024971, 119025547, ugt5g1 (119027777), 119030572, 119030661, 119030705.
(4) beta-D-Glucuronoside => D-Glucuronate. H2O + beta-D-Glucuronoside <=> D-Glucuronate + Alcohol (R01478, EC 3.2.1.31). Catalysed by beta-glucuronidase: gusb (119031813); klotho: kl (119031012).
(5) D-Glucuronate <=> L-Gulonate. L-Gulonate + NADP+ <=> D-Glucuronate + NADPH + H+ (R01481, EC 1.1.1.2). Catalysed by alcohol dehydrogenase (NADP+): akr1a1a (119019581), akr1a1b (119028837).
(6) L-Gulonate <=> L-Gulono-1,4-lactone. L-Gulono-1,4-lactone + H2O <=> L-Gulonate (R02933, EC 3.1.1.17). Catalysed by gluconolactonase: rgn (119015004).
(7) L-Gulono-1,4-lactone => Ascorbate. Reaction R03184 then R00647 or R10053. No gene is listed for this step.

## Reaction sequence 2 (genes listed for only part of it)
(1) myo-Inositol => D-Glucuronate. myo-Inositol + Oxygen <=> D-Glucuronate + H2O (R01184, EC 1.13.99.1). Catalysed by inositol oxygenase: miox (119024055).
(2) D-Glucuronate <=> D-Glucuronate 1-phosphate. ATP + D-Glucuronate <=> ADP + D-Glucuronate 1-phosphate (R01476, EC 2.7.1.43). Catalysed by glucuronokinase: 119012341.
(3) D-Glucuronate 1-phosphate => UDP-glucuronate. Reaction R01381. No gene is listed for this step.

## Further reactions
* L-Galactose => L-Galactono-1,4-lactone. L-Galactose + NAD+ <=> L-Galactono-1,4-lactone + NADH + H+ (R07675, EC 1.1.1.122). Catalysed by D-threo-aldose 1-dehydrogenase: hsd17b14 (119013282).
* UDP-glucuronate => D-Glucuronate. UDP-glucuronate + H2O <=> UDP + D-Glucuronate (R08615, EC 2.4.1.17). Catalysed by glucuronosyltransferase: 119010305, 119011643, 119017620, 119017624, 119018062, 119018063, 119018064, 119018065, 119018071, 119019180, 119020093, 119020094, 119024971, 119025547, ugt5g1, 119030572, 119030661, 119030705.
* D-Glucuronolactone <=> D-Glucarate. D-Glucuronolactone + NAD+ + 2 H2O <=> D-Glucarate + NADH + H+ (R02957, EC 1.2.1.3). Catalysed by aldehyde dehydrogenase (NAD+): 119006796, 119011577, aldh16a1 (119013508), 119030206, aldh3a2b (119031467); aldehyde dehydrogenase family 9 member A1: aldh9a1b (119011614), aldh9a1a.1 (119029163); aldehyde dehydrogenase family 7 member A1: aldh7a1 (119028977).
* 2,5-Dioxopentanoate <=> 2-Oxoglutarate. 2,5-Dioxopentanoate + NADP+ + H2O <=> 2-Oxoglutarate + NADPH + H+ (R00264, EC 1.2.1.3). Catalysed by aldehyde dehydrogenase (NAD+): 119006796, 119011577, aldh16a1, 119030206, aldh3a2b.

The pathway described above: Ascorbate and aldarate metabolism - Acanthopagrus latus (yellowfin seabream)
KEGG pathway alat00053
Class: Metabolism > Carbohydrate metabolism
